Fatty acid degradation in Azospirillum brasilense Sp245
Subsystem of Path2Models BMID000000142399, a genome-scale metabolic model of Azospirillum brasilense Sp245. It holds 21 reactions and 17 genes.
The model assigns no subsystems; reactions are grouped by the KEGG pathway of their KEGG reaction, so a group may be only a fragment of its pathway. Arrows are two-way because the pipeline did not curate directions.

1. (S)-3-Hydroxybutanoyl-CoA hydro-lyase (MNXR1863_i), EC 4.2.1.-, 4.2.1.116, 4.2.1.17, 4.2.1.55
   H2O + crotonoyl-CoA(4-) <=> (S)-3-hydroxybutanoyl-CoA(4-)  (intracellular)
   Genes: AZOBR_10280 or AZOBR_110123 or AZOBR_p310093

2. (S)-3-Hydroxybutanoyl-CoA:NAD+ oxidoreductase (MNXR2899_i), EC 1.1.1.157, 1.1.1.211, 1.1.1.35
   H(+) + NADH(2-) + acetoacetyl-CoA(4-) <=> (S)-3-hydroxybutanoyl-CoA(4-) + NAD(+)  (intracellular)
   Genes: AZOBR_p1130106 or AZOBR_p310211 or AZOBR_p350001

3. (S)-hydroxyhexanoyl-CoA:NAD+ oxidoreductase (MNXR2901_i), EC 1.1.1.211, 1.1.1.35
   H(+) + NADH(2-) + 3-oxohexanoyl-CoA <=> (S)-3-hydroxyhexanoyl-CoA + NAD(+)  (intracellular)
   Genes: AZOBR_p1130106

4. (S)-Hydroxyhexanoyl-CoA hydro-lyase (MNXR1866_i), EC 4.2.1.-, 4.2.1.17, 4.2.1.74
   H2O + trans-hex-2-enoyl-CoA <=> (S)-3-hydroxyhexanoyl-CoA  (intracellular)
   Genes: AZOBR_10280 or AZOBR_110123

5. (S)-hydroxyoctanoyl-CoA:NAD+ oxidoreductase (MNXR2902_i), EC 1.1.1.211, 1.1.1.35
   H(+) + NADH(2-) + 3-oxooctanoyl-CoA <=> (S)-3-hydroxyoctanoyl-CoA + NAD(+)  (intracellular)
   Genes: AZOBR_p1130106

6. (S)-Hydroxyoctanoyl-CoA hydro-lyase (MNXR1867_i), EC 4.2.1.17, 4.2.1.74
   H2O + trans-oct-2-enoyl-CoA <=> (S)-3-hydroxyoctanoyl-CoA  (intracellular)
   Genes: AZOBR_10280 or AZOBR_110123

7. (S)-hydroxydecanoyl-CoA:NAD+ oxidoreductase (MNXR2903_i), EC 1.1.1.211, 1.1.1.35
   H(+) + NADH(2-) + 3-oxodecanoyl-CoA <=> (S)-3-hydroxydecanoyl-CoA + NAD(+)  (intracellular)
   Genes: AZOBR_p1130106

8. (S)-Hydroxydecanoyl-CoA hydro-lyase (MNXR1868_i), EC 4.2.1.17, 4.2.1.74
   H2O + trans-dec-2-enoyl-CoA <=> (S)-3-hydroxydecanoyl-CoA  (intracellular)
   Genes: AZOBR_10280 or AZOBR_110123

9. (S)-3-hydroxydodecanoyl-CoA:NAD+ oxidoreductase (MNXR2904_i), EC 1.1.1.211, 1.1.1.35
   H(+) + NADH(2-) + 3-oxolauroyl-CoA <=> (S)-3-hydroxylauroyl-CoA + NAD(+)  (intracellular)
   Genes: AZOBR_p1130106

10. (S)-3-Hydroxydodecanoyl-CoA hydro-lyase (MNXR1869_i), EC 4.2.1.17, 4.2.1.74
   H2O + trans-dodec-2-enoyl-CoA(4-) <=> (S)-3-hydroxylauroyl-CoA  (intracellular)
   Genes: AZOBR_10280 or AZOBR_110123

11. primary_alcohol:NAD+ oxidoreductase (MNXR5765_i), EC 1.1.1.1, 1.1.1.71
   H(+) + NADH(2-) + aldehyde <=> NAD(+) + a primary alcohol  (intracellular)
   Genes: AZOBR_190004 or AZOBR_p130213 or AZOBR_p340077 or AZOBR_p470098

12. (S)-3-Hydroxytetradecanoyl-CoA:NAD+ oxidoreductase (MNXR2905_i), EC 1.1.1.211, 1.1.1.35
   H(+) + NADH(2-) + 3-oxotetradecanoyl-CoA <=> (S)-3-hydroxytetradecanoyl-CoA + NAD(+)  (intracellular)
   Genes: AZOBR_p1130106

13. (S)-3-Hydroxytetradecanoyl-CoA hydro-lyase (MNXR1870_i), EC 4.2.1.17, 4.2.1.74
   H2O + trans-tetradec-2-enoyl-CoA <=> (S)-3-hydroxytetradecanoyl-CoA  (intracellular)
   Genes: AZOBR_10280 or AZOBR_110123

14. (S)-3-Hydroxyhexadecanoyl-CoA:NAD+ oxidoreductase (MNXR2906_i), EC 1.1.1.211, 1.1.1.35
   H(+) + NADH(2-) + 3-oxopalmitoyl-CoA(4-) <=> NAD(+) + (S)-3-hydroxypalmitoyl-CoA  (intracellular)
   Genes: AZOBR_p1130106

15. (S)-3-Hydroxyhexadecanoyl-CoA hydro-lyase (MNXR1871_i), EC 4.2.1.17, 4.2.1.74
   H2O + (E)-hexadec-2-enoyl-CoA <=> (S)-3-hydroxypalmitoyl-CoA  (intracellular)
   Genes: AZOBR_10280 or AZOBR_110123

16. rubredoxin:NAD+ oxidoreductase (MNXR20782_i), EC 1.18.1.1, 1.18.1.3, 1.18.1.4
   H(+) + 2 a reduced rubredoxin + NAD(+) <=> NADH(2-) + 2 an oxidized rubredoxin  (intracellular)
   Genes: AZOBR_p330134

17. Long-chain-fatty-acid:[acyl-carrier-protein] ligase (AMP-forming) (MNXR59248_i), EC 6.2.1.20
   ATP + oleate + holo-[acyl-carrier protein] <=> diphosphate(3-) + AMP + acyl-[acyl-carrier protein]  (intracellular)
   Genes: AZOBR_p280038

18. Palmitate:CoA ligase (AMP-forming) (MNXR2003_i), EC 6.2.1.12, 6.2.1.3
   diphosphate(3-) + AMP + palmitoyl-CoA <=> palmitate + CoA + ATP  (intracellular)
   Genes: AZOBR_p210021 or AZOBR_p440145

19. butanoyl-CoA:acetyl-CoA C-butanoyltransferase (MNXR343_i), EC 2.3.1.155, 2.3.1.16, 2.3.1.9
   CoA + 3-oxohexanoyl-CoA <=> acetyl-CoA(4-) + butanoyl-CoA  (intracellular)
   Genes: AZOBR_p330145 or AZOBR_p440018

20. Acetyl-CoA:acetyl-CoA C-acetyltransferase (MNXR341_i), EC 2.3.1.16, 2.3.1.9
   CoA + acetoacetyl-CoA(4-) <=> 2 acetyl-CoA(4-)  (intracellular)
   Genes: AZOBR_p330145 or AZOBR_p440018

21. Glutaryl-CoA:(acceptor) 2,3-oxidoreductase (decarboxylating) (MNXR55598_i), EC 1.3.8.6, 1.3.99.7
   H(+) + CO(2) + crotonoyl-CoA(4-) + FADH2 <=> 2 H(+) + glutaryl-CoA(5-) + FAD  (intracellular)
   Genes: AZOBR_p1120056

Genes: AZOBR_p1130106, AZOBR_p310211, AZOBR_p350001, AZOBR_10280, AZOBR_110123, AZOBR_p310093, AZOBR_p280038, AZOBR_p330145, AZOBR_p440018, AZOBR_190004, AZOBR_p130213, AZOBR_p340077, AZOBR_p470098, AZOBR_p1120056, AZOBR_p210021, AZOBR_p440145, AZOBR_p330134